One subsystem of 617123.56 (emmamglass/ProbioticsAndWomensHealth), a genome-scale metabolic model of Lachnoanaerobaculum umeaense: 17 reactions and 24 genes.
The model file names no subsystems; reactions are grouped by the subsystem or pathway that their identifiers have in BiGG, VMH, KEGG or MetaCyc, so a group may be only a fragment of its pathway.
Gene identifiers with a prefix, such as lua:D4A81_07610, appear to be sequence matches in KEGG and can belong to other species.

reaction | equation | compartment | EC | gene rule | PMID
Phosphoglucomutase | Ribose 1-phosphate <=> alpha-D-Ribose 5-phosphate | cytosol | 5.4.2.2, 5.4.2.7 | lua:D4A81_07610 or lua:D4A81_04015 or sll:SLITO_v1c08020 | -
Transketolase | D-Xylulose5-phosphate + alpha-D-Ribose 5-phosphate <=> Glyceraldehyde3-phosphate + Sedoheptulose7-phosphate | cytosol | 2.2.1.1 | lua:D4A81_07695 | -
Transaldolase | Sedoheptulose7-phosphate + Glyceraldehyde3-phosphate <=> D-fructose-6-phosphate + D-Erythrose4-phosphate | cytosol | 2.2.1.2 | lua:D4A81_07705 | -
D-Fructose 6-phosphate:D-glyceraldehyde-3-phosphate glycolaldehyde transferase | D-Xylulose5-phosphate + D-Erythrose4-phosphate <=> Glyceraldehyde3-phosphate + 6-O-phosphonato-beta-D-fructofuranose | cytosol | 2.2.1.1 | lua:D4A81_07695 | -
2-Dehydro-3-Deoxy-D-Gluconate-6-Phosphate D-Glyceraldehyde-3-Phosphate-Lyase | 2-Keto-3-deoxy-6-phosphogluconate <=> Pyruvate + Glyceraldehyde3-phosphate | cytosol | 4.1.2.-, 4.1.2.14 | lua:D4A81_10770 | -
2-Deoxy-D-Ribose-5-Phosphate Acetaldehyde-Lyase (D-Glyceraldehyde-3-Phosphate-Forming) | deoxyribose-5-phosphate <=> Acetaldehyde + Glyceraldehyde3-phosphate | cytosol | 4.1.2.4 | lua:D4A81_07620 | -
D-Arabino-Hex-3-Ulose-6-Phosphate Isomerase | D-arabino-6-Phospho-hex-3-ulose <=> 6-O-phosphonato-beta-D-fructofuranose | cytosol | 5.3.1.27 | cmi:CMM_1124 | -
2-Deoxy-D-ribose 1-phosphate 1,5-phosphomutase | deoxyribose-1-phosphate <=> deoxyribose-5-phosphate | cytosol | 5.4.2.7 | lua:D4A81_07610 | -
Deoxyribokinase | ADP + H+ + deoxyribose-5-phosphate <=> Thyminose + ATP | cytosol | 2.7.1.15 | efa:EF1922 or lua:D4A81_01020 or mbj:KQ51_01759 or mez:Mtc_2108 or anr:Ana3638_09170 | -
ATP:2-dehydro-3-deoxy-D-gluconate 6-phosphotransferase | 2-keto-3-deoxygluconate + ATP <=> 2-Dehydro-3-deoxy-D-galactonate 6-phosphate + ADP + H+ | cytosol | 2.7.1.45 | lua:D4A81_10765 or lua:D4A81_07790 | -
Ribokinase | D-Ribose + ATP <=> ADP + H+ + ribose-5-phosphate | cytosol | 2.7.1.15 | efa:EF1922 or lua:D4A81_01020 or mbj:KQ51_01759 or mez:Mtc_2108 or anr:Ana3638_09170 | -
5-phosphoribose isomerase | ribose-5-phosphate <=> D-Ribulose5-phosphate | cytosol | 5.3.1.6 | pcay:FRD00_24375 or lua:D4A81_02020 | -
Erythrose-4-Phosphate Epimerase | D-Ribulose5-phosphate <=> D-Xylulose5-phosphate | cytosol | 5.1.3.1 | lua:D4A81_03855 | -
Phosphogluconate Dehydrogenase (Decarboxylating) | NADP + 6-Phospho-D-gluconate <=> NADPH + CO2 + D-Ribulose5-phosphate | cytosol | 1.1.1.351, 1.1.1.44 | mkr:MKOR_00050 | -
5-phosphoribose pyrophosphorylase | ATP + ribose-5-phosphate <=> AMP + H+ + PRPP | cytosol | 2.7.6.1 | lua:D4A81_07425 or lua:D4A81_03110 | -
ATP:(R)-glycerate 2-phosphotransferase | Glycerate + ATP <=> ADP + H+ + 2-Phospho-D-glycerate | cytosol | 2.7.1.-, 2.7.1.165, 2.7.1.31 | caer:CSV91_07250 or lua:D4A81_04435 | -
6-Phosphogluconolactonase | 6-phospho-D-glucono-1-5-lactone + H2O <=> 6-Phospho-D-gluconate + H+ | cytosol | 3.1.1.31 | lua:D4A81_02885 | -

Genes: pcay:FRD00_24375, lua:D4A81_02020, lua:D4A81_07610, lua:D4A81_04015, sll:SLITO_v1c08020, lua:D4A81_10765, lua:D4A81_07790, lua:D4A81_07705, cmi:CMM_1124, lua:D4A81_10770, efa:EF1922, lua:D4A81_01020, mbj:KQ51_01759, mez:Mtc_2108, anr:Ana3638_09170, caer:CSV91_07250, lua:D4A81_04435, lua:D4A81_07695, lua:D4A81_07425, lua:D4A81_03110, lua:D4A81_02885, lua:D4A81_07620, lua:D4A81_03855, mkr:MKOR_00050

Subsystem: Pentose phosphate pathway